MapMan bin: Lipid metabolism > lipid trafficking > endoplasmic reticulum-plasma membrane lipid transfer
Species: Marchantia polymorpha
Database: MapMan bin assignment (MapMan store resource 538)
Identifier: 5.7.2
Parent bin: Lipid metabolism > lipid trafficking
Child terms with annotated genes: Lipid metabolism > lipid trafficking > endoplasmic reticulum-plasma membrane lipid transfer > lipid transfer protein (ORP3a) (1)

Lipid metabolism > lipid trafficking > endoplasmic reticulum-plasma membrane lipid transfer > lipid transfer protein (ORP3a) (1):
- mapoly0020s0142
